Xylene degradation - Paraburkholderia phytofirmans PsJN
KEGG pathway bpy00622
Organism: Paraburkholderia phytofirmans PsJN (Prokaryotes > Bacteria > Betaproteobacteria > Paraburkholderia)
Derived from the reference map by orthology, which does not show that the pathway is active here.
Class: Metabolism > Xenobiotics biodegradation and metabolism

## Benzoate degradation, benzoate => catechol / methylbenzoate => methylcatechol (module M00551, complete in this genome)
Step 1: Benzoate => (1R,6S)-1,6-Dihydroxycyclohexa-2,4-diene-1-carboxylate. Benzoate + NADH + H+ + Oxygen <=> (1R,6S)-1,6-Dihydroxycyclohexa-2,4-diene-1-carboxylate + NAD+ (R05621, EC 1.14.12.10). Catalysed by benzoate/toluate 1,2-dioxygenase subunit alpha: Bphyt_1591; benzoate/toluate 1,2-dioxygenase subunit beta: Bphyt_1592; benzoate/toluate 1,2-dioxygenase reductase component: Bphyt_1593.
Step 2: (1R,6S)-1,6-Dihydroxycyclohexa-2,4-diene-1-carboxylate => Catechol. (1R,6S)-1,6-Dihydroxycyclohexa-2,4-diene-1-carboxylate + NAD+ <=> Catechol + NADH + CO2 + H+ (R00813, EC 1.3.1.25). Catalysed by dihydroxycyclohexadiene carboxylate dehydrogenase: Bphyt_1594.
Step 3: New starting compound: Toluate => cis-1,2-Dihydroxy-4-methylcyclohexa-3,5-diene-1-carboxylate. Toluate + Oxygen + NADH + H+ <=> cis-1,2-Dihydroxy-4-methylcyclohexa-3,5-diene-1-carboxylate + NAD+ (R05290, EC 1.14.12.-). Catalysed by benzoate/toluate 1,2-dioxygenase subunit alpha: Bphyt_1591; benzoate/toluate 1,2-dioxygenase subunit beta: Bphyt_1592; benzoate/toluate 1,2-dioxygenase reductase component: Bphyt_1593.
Step 4: cis-1,2-Dihydroxy-4-methylcyclohexa-3,5-diene-1-carboxylate => 4-Methylcatechol. cis-1,2-Dihydroxy-4-methylcyclohexa-3,5-diene-1-carboxylate + NAD+ <=> 4-Methylcatechol + CO2 + NADH + H+ (R05292, EC 1.3.1.67). Catalysed by dihydroxycyclohexadiene carboxylate dehydrogenase: Bphyt_1594.
Step 5: New starting compound: o-Toluate => 1,2-Dihydroxy-6-methylcyclohexa-3,5-dienecarboxylate. o-Toluate + Oxygen + NADH + H+ <=> 1,2-Dihydroxy-6-methylcyclohexa-3,5-dienecarboxylate + NAD+ (R05428, EC 1.14.12.-). Catalysed by benzoate/toluate 1,2-dioxygenase subunit alpha: Bphyt_1591; benzoate/toluate 1,2-dioxygenase subunit beta: Bphyt_1592; benzoate/toluate 1,2-dioxygenase reductase component: Bphyt_1593.
Step 6: 1,2-Dihydroxy-6-methylcyclohexa-3,5-dienecarboxylate => 2,3-Dihydroxytoluene. 1,2-Dihydroxy-6-methylcyclohexa-3,5-dienecarboxylate + NAD+ <=> 2,3-Dihydroxytoluene + NADH + CO2 + H+ (R05314, EC 1.3.1.68). Catalysed by dihydroxycyclohexadiene carboxylate dehydrogenase: Bphyt_1594.
Step 7: New starting compound: m-Methylbenzoate => 1,6-Dihydroxy-5-methylcyclohexa-2,4-dienecarboxylate. m-Methylbenzoate + NADH + Oxygen + H+ <=> 1,6-Dihydroxy-5-methylcyclohexa-2,4-dienecarboxylate + NAD+ (R05665, EC 1.14.12.-). Catalysed by benzoate/toluate 1,2-dioxygenase subunit alpha: Bphyt_1591; benzoate/toluate 1,2-dioxygenase subunit beta: Bphyt_1592; benzoate/toluate 1,2-dioxygenase reductase component: Bphyt_1593.
Step 8: 1,6-Dihydroxy-5-methylcyclohexa-2,4-dienecarboxylate => 2,3-Dihydroxytoluene. 1,6-Dihydroxy-5-methylcyclohexa-2,4-dienecarboxylate + NAD+ <=> 2,3-Dihydroxytoluene + CO2 + NADH + H+ (R05309, EC 1.3.1.-). Catalysed by dihydroxycyclohexadiene carboxylate dehydrogenase: Bphyt_1594.

## Further reactions
- 2-Hydroxy-2,4-pentadienoate => 4-Hydroxy-2-oxopentanoate. 2-Hydroxy-2,4-pentadienoate + H2O <=> 4-Hydroxy-2-oxopentanoate (R02601, EC 4.2.1.80). Catalysed by 2-keto-4-pentenoate hydratase: Bphyt_1466, Bphyt_2258, Bphyt_6957.
- 4-Hydroxy-2-oxopentanoate => Pyruvate + Acetaldehyde. Acetaldehyde + Pyruvate <=> 4-Hydroxy-2-oxopentanoate (R00750, EC 4.1.3.39). Catalysed by 4-hydroxy 2-oxovalerate aldolase: Bphyt_1468.
- Acetaldehyde <=> Acetyl-CoA. Acetaldehyde + CoA + NAD+ <=> Acetyl-CoA + NADH + H+ (R00228, EC 1.2.1.10). Catalysed by acetaldehyde dehydrogenase: Bphyt_1467.
- 2-Hydroxy-5-methyl-cis,cis-muconic semialdehyde => 2-Hydroxy-5-methyl-cis,cis-muconate. 2-Hydroxy-5-methyl-cis,cis-muconic semialdehyde + NAD+ + H2O <=> 2-Hydroxy-5-methyl-cis,cis-muconate + NADH + H+ (R05353, EC 1.2.1.85). Catalysed by aminomuconate-semialdehyde/2-hydroxymuconate-6-semialdehyde dehydrogenase: Bphyt_1465.
- 2-Hydroxy-5-methyl-cis,cis-muconate <=> 2-Oxo-5-methyl-cis-muconate (R05389, EC 5.3.2.6). Catalysed by 4-oxalocrotonate tautomerase: Bphyt_4145, Bphyt_4872, Bphyt_2158.
- 2-Oxo-5-methyl-cis-muconate => 2-Hydroxy-cis-hex-2,4-dienoate. 2-Oxo-5-methyl-cis-muconate <=> 2-Hydroxy-cis-hex-2,4-dienoate + CO2 (R05374, EC 4.1.1.77). Catalysed by 2-oxo-3-hexenedioate decarboxylase: Bphyt_1469.
- Toluate => cis-1,2-Dihydroxy-4-methylcyclohexa-3,5-diene-1-carboxylate. Toluate + Oxygen + NADPH + H+ <=> cis-1,2-Dihydroxy-4-methylcyclohexa-3,5-diene-1-carboxylate + NADP+ (R05291, EC 1.14.12.-). Catalysed by benzoate/toluate 1,2-dioxygenase subunit alpha: Bphyt_1591; benzoate/toluate 1,2-dioxygenase subunit beta: Bphyt_1592; benzoate/toluate 1,2-dioxygenase reductase component: Bphyt_1593.
- cis-1,2-Dihydroxy-4-methylcyclohexa-3,5-diene-1-carboxylate => 4-Methylcatechol. cis-1,2-Dihydroxy-4-methylcyclohexa-3,5-diene-1-carboxylate + NADP+ <=> 4-Methylcatechol + CO2 + NADPH + H+ (R05293, EC 1.3.1.67). Catalysed by dihydroxycyclohexadiene carboxylate dehydrogenase: Bphyt_1594.

## Compounds on the reference map, across all species
Pyruvate; Acetyl-CoA; Acetaldehyde; Propanoyl-CoA; Propanal; 2-Hydroxy-2,4-pentadienoate; Toluate; 2,3-Dihydroxytoluene; 4-Hydroxy-2-oxopentanoate; 2-Hydroxy-6-keto-2,4-heptadienoate; p-Cymene; p-Cumic alcohol; 4-Isopropylbenzaldehyde; p-Cumate; cis-2,3-Dihydroxy-2,3-dihydro-p-cumate; 2,3-Dihydroxy-p-cumate; 2-Hydroxy-3-carboxy-6-oxo-7-methylocta-2,4-dienoate; 2-Hydroxy-6-oxo-7-methylocta-2,4-dienoate; 1,6-Dihydroxy-5-methylcyclohexa-2,4-dienecarboxylate; cis-1,2-Dihydroxy-4-methylcyclohexa-3,5-diene-1-carboxylate; 4-Methylcatechol; 1,2-Dihydroxy-6-methylcyclohexa-3,5-dienecarboxylate; p-Xylene; 4-Methylbenzyl alcohol; p-Tolualdehyde; 2-Hydroxy-5-methyl-cis,cis-muconic semialdehyde; 4-Hydroxy-2-oxohexanoic acid; m-Xylene; 3-Methylbenzaldehyde; m-Methylbenzoate; o-Xylene; 2-Methylbenzyl alcohol; 2-Methylbenzaldehyde; o-Toluate; 3-Methylbenzyl alcohol; 2-Hydroxy-5-methyl-cis,cis-muconate; 2-Oxo-5-methyl-cis-muconate; 2-Hydroxy-cis-hex-2,4-dienoate

## Modules complete in this genome
- Benzoate degradation, benzoate => catechol / methylbenzoate => methylcatechol (M00551)

## Related pathways
- Glycolysis / Gluconeogenesis; Citrate cycle (TCA cycle); Toluene degradation; Propanoate metabolism
